Glycine biosynthesis in Pseudomonas helleri

Class: Amino-acid biosynthesis. Proteins placed by automatic annotation (unreviewed entries).

Sub-pathway: glycine from L-serine
Step 1 of 1: glycine hydroxymethyltransferase (EC 2.1.2.1). Genes: glyA (GHO30_10675, A0A0J6IFE0), glyA (GHO30_24965, A0A0J6JKA9)
  (6R)-5,10-methylene-5,6,7,8-tetrahydrofolate + glycine + H2O = (6S)-5,6,7,8-tetrahydrofolate + L-serine [RHEA:15481]
